Organism: Pedococcus bigeumensis. Proteins placed by automatic annotation (unreviewed entries).

Sub-pathway: (S)-malate from isocitrate
Step 2 of 2: malate synthase (EC 2.3.3.9). Genes: aceB (EAH86_15570, A0A502CMQ7)
  glyoxylate + acetyl-CoA + H2O = (S)-malate + CoA + H(+) [RHEA:18181]

Pathway: glyoxylate cycle (carbohydrate metabolism) in Pedococcus bigeumensis.
